Organism: Cenchrus purpureus
Source: MapMan bin assignment (PLAZA 5.0)

Genes assigned to this bin (38):
GWHGAORA020746, GWHGAORA009205, GWHGAORA032927, GWHGAORA033697, GWHGAORA058423, GWHGAORA033020, GWHGAORA030232, GWHGAORA004395, GWHGAORA044665, GWHGAORA032952, GWHGAORA049787, GWHGAORA009911, GWHGAORA047114, GWHGAORA015454, GWHGAORA006876, GWHGAORA017210, GWHGAORA060236, GWHGAORA064523, GWHGAORA032475, GWHGAORA020042, GWHGAORA027660, GWHGAORA050553, GWHGAORA009204, GWHGAORA045847, GWHGAORA042058,
GWHGAORA042254, GWHGAORA001217, GWHGAORA043941, GWHGAORA033733, GWHGAORA042067, GWHGAORA009910, GWHGAORA003036, GWHGAORA018749, GWHGAORA041208, GWHGAORA039459, GWHGAORA043408, GWHGAORA032433, GWHGAORA024807

MapMan bin: RNA biosynthesis > transcriptional regulation > transcription factor (MADS/AGL)
Identifier: 15.5.14
Parent bin: RNA biosynthesis > transcriptional regulation
